Organism: Protaetiibacter larvae. Proteins placed by automatic annotation (unreviewed entries).

Sub-pathway: FAD from FMN
Step 1 of 1: FAD synthase (EC 2.7.7.2); riboflavin kinase (EC 2.7.1.26). Genes: FLP23_10030 (A0A5C1YAR1)
  FMN + ATP + H(+) = FAD + diphosphate [RHEA:17237]
  riboflavin + ATP = FMN + ADP + H(+) [RHEA:14357]

Pathway: FAD biosynthesis (cofactor biosynthesis) in Protaetiibacter larvae.
